Pathway: Arginine and proline metabolism - Leishmania mexicana
KEGG pathway lmi00330
Organism: Leishmania mexicana (Eukaryotes > Protists > Euglenozoa > Kinetoplasts)
The steps and any description are KEGG's general ones. This genome's genes are matched to them by orthology.
Only part of this genome's gene assignments is listed here.
Class: Metabolism > Amino acid metabolism

Proline biosynthesis, glutamate => proline (module M00015, complete in this genome):
1. L-Glutamate => L-Glutamyl 5-phosphate. ATP + L-Glutamate <=> ADP + L-Glutamyl 5-phosphate (R00239, EC 2.7.2.11). Catalysed by glutamate 5-kinase: LMXM_26_2710.
2. L-Glutamyl 5-phosphate => L-Glutamate 5-semialdehyde. L-Glutamate 5-semialdehyde + Orthophosphate + NADP+ <=> L-Glutamyl 5-phosphate + NADPH + H+ (R03313, EC 1.2.1.41). Catalysed by glutamate-5-semialdehyde dehydrogenase: LMXM_31_3140.
3. L-Glutamate 5-semialdehyde <=> (S)-1-Pyrroline-5-carboxylate. L-Glutamate 5-semialdehyde <=> (S)-1-Pyrroline-5-carboxylate + H2O (R03314). Non-enzymatic.
4. (S)-1-Pyrroline-5-carboxylate <=> L-Proline. L-Proline + NADP+ <=> (S)-1-Pyrroline-5-carboxylate + NADPH + H+ (R01251, EC 1.5.1.2). Catalysed by pyrroline-5-carboxylate reductase: LMXM_13_1680.

Polyamine biosynthesis, arginine => ornithine => putrescine (module M00134, complete in this genome):
1. L-Arginine => L-Ornithine. L-Arginine + H2O <=> L-Ornithine + Urea (R00551, EC 3.5.3.1). Catalysed by arginase: LMXM_34_1480.
2. L-Ornithine => Putrescine. L-Ornithine <=> Putrescine + CO2 (R00670, EC 4.1.1.17). Catalysed by ornithine decarboxylase: LMXM_12_0280.

Proline degradation, proline => glutamate (module M00970, complete in this genome):
1. L-Proline => (S)-1-Pyrroline-5-carboxylate. L-Proline + Quinone <=> (S)-1-Pyrroline-5-carboxylate + Hydroquinone (R01253, EC 1.5.5.2). Catalysed by proline dehydrogenase: LMXM_26_1610.
2. (S)-1-Pyrroline-5-carboxylate <=> L-Glutamate 5-semialdehyde. L-Glutamate 5-semialdehyde <=> (S)-1-Pyrroline-5-carboxylate + H2O (R03314). Non-enzymatic.
3. L-Glutamate 5-semialdehyde => L-Glutamate. L-Glutamate 5-semialdehyde + NADP+ + H2O <=> L-Glutamate + NADPH + H+ (R13148, EC 1.2.1.88). Catalysed by 1-pyrroline-5-carboxylate dehydrogenase: LMXM_03_0200.

Polyamine biosynthesis, arginine => agmatine => putrescine => spermidine (module M00133, partly present):
1. L-Arginine => Agmatine. Reaction R00566.
2. Agmatine => Putrescine. Reaction R01157.
3. New starting compound: S-Adenosyl-L-methionine => S-Adenosylmethioninamine. S-Adenosyl-L-methionine + H+ <=> S-Adenosylmethioninamine + CO2 (R00178, EC 4.1.1.50). Catalysed by S-adenosylmethionine decarboxylase: LMXM_29_3110.
4. S-Adenosylmethioninamine + Putrescine => Spermidine. S-Adenosylmethioninamine + Putrescine <=> 5'-Methylthioadenosine + Spermidine (R01920, EC 2.5.1.16). Catalysed by spermidine synthase: LMXM_04_0580.

Further reactions:
  N4-Acetylaminobutanal => 4-Acetamidobutanoate. N4-Acetylaminobutanal + NAD+ + H2O <=> 4-Acetamidobutanoate + NADH + H+ (R05050, EC 1.2.1.3). Catalysed by aldehyde dehydrogenase (NAD+): LMXM_25_1120, LMXM_29_2900.
  (S)-1-Pyrroline-5-carboxylate <=> L-Proline. L-Proline + NAD+ <=> (S)-1-Pyrroline-5-carboxylate + NADH + H+ (R01248, EC 1.5.1.2). Catalysed by pyrroline-5-carboxylate reductase: LMXM_13_1680.
  4-Aminobutyraldehyde => 4-Aminobutanoate. 4-Aminobutyraldehyde + NADP+ + H2O <=> 4-Aminobutanoate + NADPH + H+ (R01986, EC 1.2.1.3). Catalysed by aldehyde dehydrogenase (NAD+): LMXM_25_1120, LMXM_29_2900.
  4-Aminobutyraldehyde => 4-Aminobutanoate. 4-Aminobutyraldehyde + NAD+ + H2O <=> 4-Aminobutanoate + NADH + H+ (R02549, EC 1.2.1.3). Catalysed by aldehyde dehydrogenase (NAD+): LMXM_25_1120, LMXM_29_2900.
  L-Glutamate 5-semialdehyde => L-Glutamate. L-Glutamate 5-semialdehyde + NAD+ + H2O <=> L-Glutamate + NADH + H+ (R00245, EC 1.2.1.88). Catalysed by 1-pyrroline-5-carboxylate dehydrogenase: LMXM_03_0200.
  (S)-1-Pyrroline-5-carboxylate => L-Glutamate. (S)-1-Pyrroline-5-carboxylate + NAD+ + 2 H2O <=> L-Glutamate + NADH + H+ (R00707, EC 1.2.1.88). Catalysed by 1-pyrroline-5-carboxylate dehydrogenase: LMXM_03_0200.
  L-1-Pyrroline-3-hydroxy-5-carboxylate => Hydroxyproline. Hydroxyproline + NAD+ <=> L-1-Pyrroline-3-hydroxy-5-carboxylate + NADH + H+ (R03291, EC 1.5.1.2). Catalysed by pyrroline-5-carboxylate reductase: LMXM_13_1680.
  L-1-Pyrroline-3-hydroxy-5-carboxylate => Hydroxyproline. Hydroxyproline + NADP+ <=> L-1-Pyrroline-3-hydroxy-5-carboxylate + NADPH + H+ (R03293, EC 1.5.1.2). Catalysed by pyrroline-5-carboxylate reductase: LMXM_13_1680.
  L-4-Hydroxyglutamate semialdehyde => L-erythro-4-Hydroxyglutamate. L-erythro-4-Hydroxyglutamate + NADH + H+ <=> L-4-Hydroxyglutamate semialdehyde + NAD+ + H2O (R05051, EC 1.2.1.88). Catalysed by 1-pyrroline-5-carboxylate dehydrogenase: LMXM_03_0200.
  L-erythro-4-Hydroxyglutamate => (4R)-4-Hydroxy-2-oxoglutarate. L-erythro-4-Hydroxyglutamate + 2-Oxoglutarate <=> (4R)-4-Hydroxy-2-oxoglutarate + L-Glutamate (R05052, EC 2.6.1.1). Catalysed by aspartate aminotransferase, cytoplasmic: LMXM_34_0820; aspartate aminotransferase, mitochondrial: LMXM_24_0370.
  L-1-Pyrroline-3-hydroxy-5-carboxylate => L-erythro-4-Hydroxyglutamate. L-1-Pyrroline-3-hydroxy-5-carboxylate + NAD+ + 2 H2O <=> L-erythro-4-Hydroxyglutamate + NADH + H+ (R04444, EC 1.2.1.88). Catalysed by 1-pyrroline-5-carboxylate dehydrogenase: LMXM_03_0200.
  L-1-Pyrroline-3-hydroxy-5-carboxylate => L-erythro-4-Hydroxyglutamate. L-1-Pyrroline-3-hydroxy-5-carboxylate + NADP+ + 2 H2O <=> L-erythro-4-Hydroxyglutamate + NADPH + H+ (R04445, EC 1.2.1.88). Catalysed by 1-pyrroline-5-carboxylate dehydrogenase: LMXM_03_0200.

Modules complete in this genome:
  Polyamine biosynthesis, arginine => ornithine => putrescine (M00134)
  Proline biosynthesis, glutamate => proline (M00015)
  Proline degradation, proline => glutamate (M00970)
